# Fatty acid degradation - Sphingorhabdus lacus
KEGG pathway slaa00071
Organism: Sphingorhabdus lacus (Prokaryotes > Bacteria > Alphaproteobacteria > Sphingorhabdus)
Genes are placed on KEGG's reference pathway by orthology. The organism may not use every step.
Only part of this genome's gene assignments is listed here.
Class: Metabolism > Lipid metabolism

## beta-Oxidation (module M00087, complete in this genome)
(1) Palmitoyl-CoA => trans-Hexadec-2-enoyl-CoA. Palmitoyl-CoA + FAD <=> trans-Hexadec-2-enoyl-CoA + FADH2 (R01279, EC 1.3.8.7, 1.3.8.8). Catalysed by acyl-CoA dehydrogenase: EUU25_02725, EUU25_06480, EUU25_08385, EUU25_13710, EUU25_13720; long-chain-acyl-CoA dehydrogenase: EUU25_00180.
(2) trans-Hexadec-2-enoyl-CoA <=> (S)-3-Hydroxyhexadecanoyl-CoA. (S)-3-Hydroxyhexadecanoyl-CoA <=> trans-Hexadec-2-enoyl-CoA + H2O (R04738, EC 4.2.1.17). Catalysed by enoyl-CoA hydratase: EUU25_01235; 3-hydroxyacyl-CoA dehydrogenase / enoyl-CoA hydratase / 3-hydroxybutyryl-CoA epimerase: EUU25_02525.
(3) (S)-3-Hydroxyhexadecanoyl-CoA <=> 3-Oxopalmitoyl-CoA. (S)-3-Hydroxyhexadecanoyl-CoA + NAD+ <=> 3-Oxopalmitoyl-CoA + NADH + H+ (R04737, EC 1.1.1.35). Catalysed by 3-hydroxyacyl-CoA dehydrogenase / enoyl-CoA hydratase / 3-hydroxybutyryl-CoA epimerase: EUU25_02525; 3-hydroxyacyl-CoA dehydrogenase: EUU25_08520, EUU25_14090.
(4) 3-Oxopalmitoyl-CoA <=> Tetradecanoyl-CoA + Acetyl-CoA. Tetradecanoyl-CoA + Acetyl-CoA <=> CoA + 3-Oxopalmitoyl-CoA (R03991, EC 2.3.1.16). Catalysed by acetyl-CoA acyltransferase: EUU25_08570, EUU25_11515, EUU25_14950.
(5) Tetradecanoyl-CoA => trans-Tetradec-2-enoyl-CoA. Tetradecanoyl-CoA + FAD <=> trans-Tetradec-2-enoyl-CoA + FADH2 (R03990, EC 1.3.8.7, 1.3.8.8). Catalysed by acyl-CoA dehydrogenase: EUU25_02725, EUU25_06480, EUU25_08385, EUU25_13710, EUU25_13720; long-chain-acyl-CoA dehydrogenase: EUU25_00180.
(6) trans-Tetradec-2-enoyl-CoA <=> (S)-3-Hydroxytetradecanoyl-CoA. (S)-3-Hydroxytetradecanoyl-CoA <=> trans-Tetradec-2-enoyl-CoA + H2O (R04740, EC 4.2.1.17). Catalysed by enoyl-CoA hydratase: EUU25_01235; 3-hydroxyacyl-CoA dehydrogenase / enoyl-CoA hydratase / 3-hydroxybutyryl-CoA epimerase: EUU25_02525.
(7) (S)-3-Hydroxytetradecanoyl-CoA <=> 3-Oxotetradecanoyl-CoA. (S)-3-Hydroxytetradecanoyl-CoA + NAD+ <=> 3-Oxotetradecanoyl-CoA + NADH (R04739, EC 1.1.1.35). Catalysed by 3-hydroxyacyl-CoA dehydrogenase / enoyl-CoA hydratase / 3-hydroxybutyryl-CoA epimerase: EUU25_02525; 3-hydroxyacyl-CoA dehydrogenase: EUU25_08520, EUU25_14090.
(8) 3-Oxotetradecanoyl-CoA <=> Lauroyl-CoA + Acetyl-CoA. Lauroyl-CoA + Acetyl-CoA <=> CoA + 3-Oxotetradecanoyl-CoA (R03858, EC 2.3.1.16). Catalysed by acetyl-CoA acyltransferase: EUU25_08570, EUU25_11515, EUU25_14950.
(9) Lauroyl-CoA => 2-trans-Dodecenoyl-CoA. Lauroyl-CoA + FAD <=> 2-trans-Dodecenoyl-CoA + FADH2 (R03857, EC 1.3.8.7, 1.3.8.8). Catalysed by acyl-CoA dehydrogenase: EUU25_02725, EUU25_06480, EUU25_08385, EUU25_13710, EUU25_13720; long-chain-acyl-CoA dehydrogenase: EUU25_00180.
(10) 2-trans-Dodecenoyl-CoA <=> (S)-3-Hydroxydodecanoyl-CoA. (S)-3-Hydroxydodecanoyl-CoA <=> 2-trans-Dodecenoyl-CoA + H2O (R04170, EC 4.2.1.17). Catalysed by enoyl-CoA hydratase: EUU25_01235; 3-hydroxyacyl-CoA dehydrogenase / enoyl-CoA hydratase / 3-hydroxybutyryl-CoA epimerase: EUU25_02525.
(11) (S)-3-Hydroxydodecanoyl-CoA <=> 3-Oxododecanoyl-CoA. (S)-3-Hydroxydodecanoyl-CoA + NAD+ <=> 3-Oxododecanoyl-CoA + NADH + H+ (R04741, EC 1.1.1.35). Catalysed by 3-hydroxyacyl-CoA dehydrogenase / enoyl-CoA hydratase / 3-hydroxybutyryl-CoA epimerase: EUU25_02525; 3-hydroxyacyl-CoA dehydrogenase: EUU25_08520, EUU25_14090.
(12) 3-Oxododecanoyl-CoA <=> Decanoyl-CoA + Acetyl-CoA. Decanoyl-CoA + Acetyl-CoA <=> CoA + 3-Oxododecanoyl-CoA (R04742, EC 2.3.1.16). Catalysed by acetyl-CoA acyltransferase: EUU25_08570, EUU25_11515, EUU25_14950.
(13) Decanoyl-CoA => trans-Dec-2-enoyl-CoA. Decanoyl-CoA + FAD <=> trans-Dec-2-enoyl-CoA + FADH2 (R04754, EC 1.3.8.7, 1.3.8.8). Catalysed by acyl-CoA dehydrogenase: EUU25_02725, EUU25_06480, EUU25_08385, EUU25_13710, EUU25_13720; long-chain-acyl-CoA dehydrogenase: EUU25_00180.
(14) trans-Dec-2-enoyl-CoA <=> (S)-Hydroxydecanoyl-CoA. (S)-Hydroxydecanoyl-CoA <=> trans-Dec-2-enoyl-CoA + H2O (R04744, EC 4.2.1.17). Catalysed by enoyl-CoA hydratase: EUU25_01235; 3-hydroxyacyl-CoA dehydrogenase / enoyl-CoA hydratase / 3-hydroxybutyryl-CoA epimerase: EUU25_02525.
(15) (S)-Hydroxydecanoyl-CoA <=> 3-Oxodecanoyl-CoA. (S)-Hydroxydecanoyl-CoA + NAD+ <=> 3-Oxodecanoyl-CoA + NADH + H+ (R04743, EC 1.1.1.35). Catalysed by 3-hydroxyacyl-CoA dehydrogenase: EUU25_08520, EUU25_14090.
(16) 3-Oxodecanoyl-CoA <=> Octanoyl-CoA + Acetyl-CoA. Octanoyl-CoA + Acetyl-CoA <=> CoA + 3-Oxodecanoyl-CoA (R03778, EC 2.3.1.16). Catalysed by acetyl-CoA acyltransferase: EUU25_08570, EUU25_11515, EUU25_14950.
(17) Octanoyl-CoA => trans-Oct-2-enoyl-CoA. Octanoyl-CoA + FAD <=> trans-Oct-2-enoyl-CoA + FADH2 (R03777, EC 1.3.8.7, 1.3.8.8). Catalysed by acyl-CoA dehydrogenase: EUU25_02725, EUU25_06480, EUU25_08385, EUU25_13710, EUU25_13720; long-chain-acyl-CoA dehydrogenase: EUU25_00180.
(18) trans-Oct-2-enoyl-CoA <=> (S)-3-Hydroxyoctanoyl-CoA. (S)-3-Hydroxyoctanoyl-CoA <=> trans-Oct-2-enoyl-CoA + H2O (R04746, EC 4.2.1.17). Catalysed by enoyl-CoA hydratase: EUU25_01235; 3-hydroxyacyl-CoA dehydrogenase / enoyl-CoA hydratase / 3-hydroxybutyryl-CoA epimerase: EUU25_02525.
(19) (S)-3-Hydroxyoctanoyl-CoA <=> 3-Oxooctanoyl-CoA. (S)-3-Hydroxyoctanoyl-CoA + NAD+ <=> 3-Oxooctanoyl-CoA + NADH + H+ (R04745, EC 1.1.1.35). Catalysed by 3-hydroxyacyl-CoA dehydrogenase / enoyl-CoA hydratase / 3-hydroxybutyryl-CoA epimerase: EUU25_02525; 3-hydroxyacyl-CoA dehydrogenase: EUU25_08520, EUU25_14090.
(20) 3-Oxooctanoyl-CoA <=> Hexanoyl-CoA + Acetyl-CoA. Hexanoyl-CoA + Acetyl-CoA <=> CoA + 3-Oxooctanoyl-CoA (R04747, EC 2.3.1.16). Catalysed by acetyl-CoA acyltransferase: EUU25_08570, EUU25_11515, EUU25_14950.
(21) Hexanoyl-CoA => trans-Hex-2-enoyl-CoA. Hexanoyl-CoA + FAD <=> trans-Hex-2-enoyl-CoA + FADH2 (R04751, EC 1.3.8.7, 1.3.8.8). Catalysed by acyl-CoA dehydrogenase: EUU25_02725, EUU25_06480, EUU25_08385, EUU25_13710, EUU25_13720; long-chain-acyl-CoA dehydrogenase: EUU25_00180.
(22) trans-Hex-2-enoyl-CoA <=> (S)-Hydroxyhexanoyl-CoA. (S)-Hydroxyhexanoyl-CoA <=> trans-Hex-2-enoyl-CoA + H2O (R04749, EC 4.2.1.17). Catalysed by enoyl-CoA hydratase: EUU25_01235; 3-hydroxyacyl-CoA dehydrogenase / enoyl-CoA hydratase / 3-hydroxybutyryl-CoA epimerase: EUU25_02525.
(23) (S)-Hydroxyhexanoyl-CoA <=> 3-Oxohexanoyl-CoA. (S)-Hydroxyhexanoyl-CoA + NAD+ <=> 3-Oxohexanoyl-CoA + NADH + H+ (R04748, EC 1.1.1.35). Catalysed by 3-hydroxyacyl-CoA dehydrogenase / enoyl-CoA hydratase / 3-hydroxybutyryl-CoA epimerase: EUU25_02525; 3-hydroxyacyl-CoA dehydrogenase: EUU25_08520, EUU25_14090.
(24) 3-Oxohexanoyl-CoA <=> Butanoyl-CoA + Acetyl-CoA. Acetyl-CoA + Butanoyl-CoA <=> CoA + 3-Oxohexanoyl-CoA (R01177, EC 2.3.1.16, 2.3.1.9). Catalysed by acetyl-CoA C-acetyltransferase: EUU25_02520, EUU25_06495, EUU25_08400, EUU25_08570, EUU25_11490, EUU25_11515, EUU25_14950, EUU25_15710.
(25) Butanoyl-CoA => Crotonoyl-CoA. Butanoyl-CoA + FAD <=> FADH2 + Crotonoyl-CoA (R01175, EC 1.3.8.7). Catalysed by acyl-CoA dehydrogenase: EUU25_02725, EUU25_06480, EUU25_08385, EUU25_13710, EUU25_13720.
(26) Crotonoyl-CoA <=> (S)-3-Hydroxybutanoyl-CoA. (S)-3-Hydroxybutanoyl-CoA <=> Crotonoyl-CoA + H2O (R03026, EC 4.2.1.17). Catalysed by enoyl-CoA hydratase: EUU25_01235; 3-hydroxyacyl-CoA dehydrogenase / enoyl-CoA hydratase / 3-hydroxybutyryl-CoA epimerase: EUU25_02525.
(27) (S)-3-Hydroxybutanoyl-CoA <=> Acetoacetyl-CoA. (S)-3-Hydroxybutanoyl-CoA + NAD+ <=> Acetoacetyl-CoA + NADH + H+ (R01975, EC 1.1.1.35). Catalysed by 3-hydroxyacyl-CoA dehydrogenase / enoyl-CoA hydratase / 3-hydroxybutyryl-CoA epimerase: EUU25_02525; 3-hydroxyacyl-CoA dehydrogenase: EUU25_08520, EUU25_14090.
(28) Acetoacetyl-CoA <=> Acetyl-CoA. 2 Acetyl-CoA <=> CoA + Acetoacetyl-CoA (R00238, EC 2.3.1.16, 2.3.1.9). Catalysed by acetyl-CoA C-acetyltransferase: EUU25_02520, EUU25_06495, EUU25_08400, EUU25_08570, EUU25_11490, EUU25_11515, EUU25_14950, EUU25_15710.

## Further reactions
- Hexadecanoic acid <=> Palmitoyl-CoA. ATP + Hexadecanoic acid + CoA <=> AMP + Palmitoyl-CoA + Diphosphate (R01280, EC 6.2.1.3). Catalysed by long-chain-fatty-acid---CoA ligase: EUU25_02690, EUU25_08440, EUU25_10050.
- (S)-3-Hydroxybutanoyl-CoA <=> (R)-3-Hydroxybutanoyl-CoA (R03276, EC 5.1.2.3). Catalysed by 3-hydroxyacyl-CoA dehydrogenase / enoyl-CoA hydratase / 3-hydroxybutyryl-CoA epimerase: EUU25_02525.
- Glutaryl-CoA => Crotonoyl-CoA. Glutaryl-CoA + FAD <=> FADH2 + Crotonoyl-CoA + CO2 (R02487, EC 1.3.8.6). Catalysed by glutaryl-CoA dehydrogenase: EUU25_16100.
- Primary alcohol <=> Aldehyde. Primary alcohol + NAD+ <=> Aldehyde + NADH + H+ (R00623, EC 1.1.1.1). Catalysed by alcohol dehydrogenase: EUU25_11700; S-(hydroxymethyl)glutathione dehydrogenase / alcohol dehydrogenase: EUU25_02270, EUU25_08625, EUU25_13705.
- Aldehyde <=> Fatty acid. Aldehyde + NAD+ + H2O <=> Fatty acid + NADH + H+ (R00631, EC 1.2.1.3). Catalysed by aldehyde dehydrogenase (NAD+): EUU25_02295.
- Oxidized rubredoxin => Reduced rubredoxin. 2 Reduced rubredoxin + NAD+ + H+ <=> 2 Oxidized rubredoxin + NADH (R02000, EC 1.18.1.3). Catalysed by 3-phenylpropionate/trans-cinnamate dioxygenase ferredoxin reductase component: EUU25_07360, EUU25_08405.

## Modules complete in this genome
- beta-Oxidation, acyl-CoA synthesis (M00086)
- beta-Oxidation (M00087)
